Pyridoxal 5'-phosphate salvage in Saccharicrinis fermentans DSM 9555 = JCM 21142

Class: Cofactor metabolism. Proteins placed by automatic annotation (unreviewed entries).

Sub-pathway: pyridoxal 5'-phosphate from pyridoxine 5'-phosphate
Step 1 of 1: pyridoxal 5'-phosphate synthase (EC 1.4.3.5). Genes: pdxH (JCM21142_187, W7XUA5)
  pyridoxine 5'-phosphate + O2 = pyridoxal 5'-phosphate + H2O2 [RHEA:15149]
  pyridoxamine 5'-phosphate + O2 + H2O = pyridoxal 5'-phosphate + H2O2 + NH4(+) [RHEA:15817]
